A KEGG organism pathway
Organism: Serratia sarumanii (Prokaryotes > Bacteria > Enterobacteria > Serratia)
Genes are placed on KEGG's reference pathway by orthology. The organism may not use every step.
Only part of this genome's gene assignments is listed here.

## Reaction sequence 1
(1) Ascorbate => L-Ascorbate 6-phosphate. Protein N(pi)-phospho-L-histidine + Ascorbate <=> Protein histidine + L-Ascorbate 6-phosphate (R07671, EC 2.7.1.194). Catalysed by ascorbate PTS system EIIA or EIIAB component: SSARUM_003298, ulaC (SSARUM_004500); ascorbate PTS system EIIB component: SSARUM_003297, ulaB (SSARUM_004501).
(2) L-Ascorbate 6-phosphate => 3-Dehydro-L-gulonate 6-phosphate. L-Ascorbate 6-phosphate + H2O <=> 3-Dehydro-L-gulonate 6-phosphate (R07677, EC 3.1.1.-). Catalysed by L-ascorbate 6-phosphate lactonase: ulaG (SSARUM_004503).
(3) 3-Dehydro-L-gulonate 6-phosphate => L-Xylulose 5-phosphate. 3-Dehydro-L-gulonate 6-phosphate + H+ <=> L-Xylulose 5-phosphate + CO2 (R07125, EC 4.1.1.85). Catalysed by 3-dehydro-L-gulonate-6-phosphate decarboxylase: ulaD (SSARUM_003936), SSARUM_004499.
(4) L-Xylulose 5-phosphate => L-Ribulose 5-phosphate. L-Ribulose 5-phosphate <=> L-Xylulose 5-phosphate (R03244, EC 5.1.3.22). Catalysed by L-ribulose-5-phosphate 3-epimerase: SSARUM_003160, SSARUM_003937, SSARUM_004498.
(5) L-Ribulose 5-phosphate <=> D-Xylulose 5-phosphate (R05850, EC 5.1.3.4). Catalysed by L-ribulose-5-phosphate 4-epimerase: araD (SSARUM_003159), araD (SSARUM_003938), SSARUM_004497.

## Reaction sequence 2
(1) UDP-glucose => UDP-glucuronate. UDP-glucose + H2O + 2 NAD+ <=> UDP-glucuronate + 2 NADH + 2 H+ (R00286, EC 1.1.1.22). Catalysed by UDPglucose 6-dehydrogenase: SSARUM_002633.
(2) UDP-glucuronate <=> UDP-D-galacturonate (R01385, EC 5.1.3.6). Catalysed by UDP-glucuronate 4-epimerase: SSARUM_002632.

## Further reactions
  L-Gulonate <=> L-Gulono-1,4-lactone. L-Gulono-1,4-lactone + H2O <=> L-Gulonate (R02933, EC 3.1.1.17). Catalysed by gluconolactonase: SSARUM_003931.
  2,5-Dioxopentanoate <=> 2-Oxoglutarate. 2,5-Dioxopentanoate + NADP+ + H2O <=> 2-Oxoglutarate + NADPH + H+ (R00264, EC 1.2.1.26). Catalysed by 2,5-dioxopentanoate dehydrogenase: SSARUM_001759.
  D-Galacturonate => D-Galactaro-1,5-lactone. D-Galacturonate + NAD+ <=> D-Galactaro-1,5-lactone + NADH + H+ (R10841, EC 1.1.1.203). Catalysed by uronate dehydrogenase: SSARUM_000086.
  3-Dehydro-L-gulonate <=> (4R,5S)-4,5,6-Trihydroxy-2,3-dioxohexanoate. 3-Dehydro-L-gulonate + NAD+ <=> (4R,5S)-4,5,6-Trihydroxy-2,3-dioxohexanoate + NADH + H+ (R02637, EC 1.1.1.130). Catalysed by 3-dehydro-L-gulonate 2-dehydrogenase: yiaK (SSARUM_003932).
  3-Dehydro-L-gulonate <=> (4R,5S)-4,5,6-Trihydroxy-2,3-dioxohexanoate. 3-Dehydro-L-gulonate + NADP+ <=> (4R,5S)-4,5,6-Trihydroxy-2,3-dioxohexanoate + NADPH + H+ (R02639, EC 1.1.1.130). Catalysed by 3-dehydro-L-gulonate 2-dehydrogenase: yiaK.
  3-Dehydro-L-gulonate => 3-Dehydro-L-gulonate 6-phosphate. 3-Dehydro-L-gulonate + ATP <=> 3-Dehydro-L-gulonate 6-phosphate + ADP (R07127, EC 2.7.1.53). Catalysed by L-xylulokinase: SSARUM_003161, SSARUM_003935.

This pathway is Ascorbate and aldarate metabolism - Serratia sarumanii.
KEGG pathway ssar00053
Class: Metabolism > Carbohydrate metabolism

## Modules complete in this genome
  Ascorbate degradation, ascorbate => D-xylulose-5P (M00550)
  UDP-GlcA/GalA biosynthesis, UDP-Glc => UDP-GlcA => UDP-GalA (M00999)
